Organism: Nocardia aurantia. Proteins placed by automatic annotation (unreviewed entries).

Member: UDP-glucose--hexose-1-phosphate uridylyltransferase (EC 2.7.7.12). Genes: galT (NRB56_50280, A0A7K0DV18)
  alpha-D-galactose 1-phosphate + UDP-alpha-D-glucose = alpha-D-glucose 1-phosphate + UDP-alpha-D-galactose [RHEA:13989]
Member: UDP-glucose 4-epimerase (EC 5.1.3.2). Genes: galE_2 (NRB56_07930, A0A7K0DHV9)
  UDP-alpha-D-glucose = UDP-alpha-D-galactose [RHEA:22168]

Pathway: galactose metabolism (carbohydrate metabolism) in Nocardia aurantia.
